Secondary Metabolites: Methylerythritol Phosphate and Polyisoprenoid Biosynthesis (SMP0457169)

Organism: Escherichia coli E24377A
Category: Metabolite Pathway / Metabolic

Summary:
The biosynthesis of isoprenoids starts with a D-glyceraldehyde 3-phosphate interacting with a hydrogen ion through a 1-deoxyxylulose-5-phosphate synthase resulting in a carbon dioxide and 1-Deoxy-D-xylulose. The latter compound then interacts with a hydrogen ion through a NADPH driven 1-deoxy-D-xylulose 5-phosphate reductoisomerase resulting in a NADP and a 2-C-methyl-D-erythritol 4-phosphate. The latter compound then interacts with a cytidine triphosphate and a hydrogen ion through a 4-diphosphocytidyl-2C-methyl-D-erythritol synthase resulting in a pyrophosphate and a 4-(cytidine 5'-diphospho)-2-C-methyl-D-erythritol. The latter compound is then phosphorylated through an ATP driven 4-diphosphocytidyl-2-C-methylerythritol kinase resulting in a release of an ADP, a hydrogen ion and a 2-phospho-4-(cytidine 5'-diphospho)-2-C-methyl-D-erythritol. The latter compound then interacts with a 2C-methyl-D-erythritol 2,4-cyclodiphosphate synthase resulting in the release of a 2-C-methyl-D-erythritol-2,4-cyclodiphosphate resulting in the release of a cytidine monophosphate and 2-C-methyl-D-erythritol-2,4-cyclodiphosphate. The latter compound then interacts with a reduced flavodoxin through a 1-hydroxy-2-methyl-2-(E)-butenyl 4-diphosphate synthase resulting in the release of a water molecule, a hydrogen ion, an oxidized flavodoxin and a 1-hydroxy-2-methyl-2-(E)-butenyl 4-diphosphate. The compound 1-hydroxy-2-methyl-2-(E)-butenyl 4-diphosphate can interact with an NADPH,a hydrogen ion through a 1-hydroxy-2-methyl-2-(E)-butenyl 4-diphosphate reductase resulting in a NADP, a water molecule and either a Dimethylallylpyrophosphate or a Isopentenyl pyrophosphate. These two last compounds can be are isomers that can be produced through a isopentenyl diphosphate isomerase. Dimethylallylpyrophosphate interacts with the isopentenyl pyrophosphate through a geranyl diphosphate synthase / farnesyl diphosphate synthase resulting in a pyrophosphate and a geranyl--PP. The latter compound interacts with a Isopentenyl pyrophosphate through a geranyl diphosphate synthase / farnesyl diphosphate synthase resulting in the release of a pyrophosphate and a farnesyl pyrophosphate. The latter compound interacts with isopentenyl pyrophosphate either through a undecaprenyl diphosphate synthase resulting in a release of a pyrophosphate and a di-trans,octa-cis-undecaprenyl diphosphate or through a octaprenyl diphosphate synthase resulting in a pyrophosphate and an octaprenyl diphosphate

Reactions among these elements:
1. NADPH + Hydrogen Ion + 1-Deoxy-D-xylulose 5-phosphate => NADP + 2-C-methyl-D-erythritol 4-phosphate; enzyme: 1-deoxy-D-xylulose 5-phosphate reductoisomerase
2. 2-C-Methyl-D-erythritol 4-phosphate <=> 1-Deoxy-D-xylulose 5-phosphate; enzyme: 1-deoxy-D-xylulose 5-phosphate reductoisomerase

Proteins:
1-deoxy-D-xylulose-5-phosphate synthase; 1-deoxy-D-xylulose 5-phosphate reductoisomerase; 2-C-methyl-D-erythritol 4-phosphate cytidylyltransferase; 4-diphosphocytidyl-2-C-methyl-D-erythritol kinase; 2-C-methyl-D-erythritol 2,4-cyclodiphosphate synthase; 4-hydroxy-3-methylbut-2-en-1-yl diphosphate synthase; 4-hydroxy-3-methylbut-2-enyl diphosphate reductase; Isopentenyl-diphosphate Delta-isomerase; Geranyltranstransferase; Ditrans,polycis-undecaprenyl-diphosphate synthase ((2E,6E)-farnesyl-diphosphate specific); Octaprenyl-diphosphate synthase; Pyruvate dehydrogenase

Genes in the diagram:
dxs, dxr, ispD, ispE, ispF, ispG, ispH, idi, ispA, ispU, ispB

Compounds and other labels in the diagram:
1-Deoxy-D-xylulose 5-phosphate; 1-hydroxy-2-methyl-2-(E)-butenyl 4-diphosphate;  2-C-Methyl-D-erythritol-2,4-cyclodiphosphate; 2-C-methyl-D-erythritol 2,4-cyclodiphosphate synthase; 2-C-methyl-D-erythritol 4-phosphate; 2-C-methyl-D-erythritol 4-phosphate cytidylyltransferase; 2-phospho-4-(cytidine 5'-diphospho)-2-C-methyl-D-erythritol; 4-(cytidine 5'-diphospho)-2-C-methyl-D-erythritol; 4Fe-4S; Adenosine diphosphate; Adenosine triphosphate; an oxidized flavodoxin; Antigen; a reduced flavodoxin; Carbon dioxide; Cobalt; Cytidine monophosphate; Cytidine triphosphate; D-Glyceraldehyde 3-phosphate; di-trans,octa-cis-undecaprenyl diphosphate; Dimethylallylpyrophosphate; FAD; Farnesyl pyrophosphate; Geranyl-PP; Hydrogen Ion; Isopentenyl pyrophosphate; Magnesium; Manganese; NADH; NADP; NADPH; Octaprenyl diphosphate; Pyrophosphate; Water; Zinc (II) ion

References:
PMID 9482846, PMID 9278503, PMID 16738553, PMID 9707569, PMID 12595740, PMID 10518523, PMID 1427085, PMID 7679718, PMID 7543480, PMID 11786530, PMID 7928962, PMID 10694574, PMID 1521767